# Glycerolipid metabolism - Corynebacterium hesseae
KEGG pathway ches00561
Organism: Corynebacterium hesseae (Prokaryotes > Bacteria > Actinomycetota > Corynebacterium)
The steps and any description are KEGG's general ones. This genome's genes are matched to them by orthology.
Only part of this genome's gene assignments is listed here.
Class: Metabolism > Lipid metabolism

Reactions
1-Acyl-sn-glycerol 3-phosphate => Phosphatidate. Phosphatidate + CoA <=> 1-Acyl-sn-glycerol 3-phosphate + Acyl-CoA (R02241, EC 2.3.1.51). Catalysed by 1-acyl-sn-glycerol-3-phosphate acyltransferase: R3O64_08765.
1,2-Diacyl-sn-glycerol => Triacylglycerol. Triacylglycerol + CoA <=> 1,2-Diacyl-sn-glycerol + Acyl-CoA (R02251, EC 2.3.1.20). Catalysed by diacylglycerol O-acyltransferase / trehalose O-mycolyltransferase / mycolyltransferase Ag85: R3O64_11900.
Glycerol => sn-Glycerol 3-phosphate. ATP + Glycerol <=> ADP + sn-Glycerol 3-phosphate (R00847, EC 2.7.1.30). Catalysed by glycerol kinase: glpK (R3O64_12025).
Glycerone => Glycerone phosphate. Phosphoenolpyruvate + Glycerone <=> Pyruvate + Glycerone phosphate (R01012, EC 2.7.1.121). Catalysed by phosphoenolpyruvate---glycerone phosphotransferase subunit DhaK: dhaK (R3O64_07590); phosphoenolpyruvate---glycerone phosphotransferase subunit DhaL: dhaL (R3O64_07585); phosphoenolpyruvate---glycerone phosphotransferase subunit DhaM: dhaM (R3O64_07580).
